Streptomycin biosynthesis in Lyngbya sp. PCC 8106
Subsystem of Lyngbya_sp__PCC_8106_net_KBase_model (jackmeersman/ComputationalBiologyResearch), a genome-scale metabolic model of Lyngbya sp. PCC 8106. It holds 6 reactions and 10 genes.
The model file names no subsystems; reactions are grouped by the subsystem or pathway that their identifiers have in BiGG, VMH, KEGG or MetaCyc, so a group may be only a fragment of its pathway.

- Glucose-1-phosphate + TTP ⇌ PPi + dTDPglucose in the cytosol_0. dTTP:alpha-D-glucose-1-phosphate thymidylyltransferase (EC 2.7.7.24), encoded by kb|g.761.peg.53.
- dTDPglucose → H2O + dTDP-4-oxo-6-deoxy-D-glucose in the cytosol_0. dTDPglucose 4,6-hydro-lyase (EC 4.2.1.46), encoded by kb|g.761.peg.3910 or kb|g.761.peg.1440 or kb|g.761.peg.5525.
- dTDP-4-oxo-6-deoxy-D-glucose ⇌ dTDP-4-oxo-L-rhamnose in the cytosol_0. dTDP-4-dehydro-6-deoxy-D-glucose 3,5-epimerase (EC 5.1.3.13), encoded by kb|g.761.peg.164.
- NADP + dTDP-rhamnose ⇌ NADPH + H+ + dTDP-4-oxo-L-rhamnose in the cytosol_0. dTDP-6-deoxy-L-mannose:NADP+ 4-oxidoreductase (EC 1.1.1.133), encoded by ((kb|g.761.peg.1812 or kb|g.761.peg.815)) or ((kb|g.761.peg.1812 or kb|g.761.peg.815)).
- H2O + Inositol 3-phosphate → Phosphate + L-Inositol in the cytosol_0. 1D myo Inositol 3 phosphate phosphohydrolase (EC 3.1.3.25), encoded by kb|g.761.peg.501.
- ATP + D-Glucose ⇌ ADP + H+ + D-glucose-6-phosphate in the cytosol_0. ATP:D-glucose 6-phosphotransferase (EC 2.7.1.1, 2.7.1.2), encoded by kb|g.761.peg.2788 or kb|g.761.peg.904.